Protein pupylation in Rhodococcus equi 103S

Class: Protein modification. Proteins placed by automatic annotation (unreviewed entries).

Other members. Genes: pafA (REQ_23310, A0A3S5Y763)
